A KEGG organism pathway
Organism: Debaryomyces hansenii (Eukaryotes > Fungi > Ascomycetes > Pichiomycetes)
Genes are placed on KEGG's reference pathway by orthology. The organism may not use every step.

## Interactions and regulation (reference wiring, genes placed by orthology)
- Key: -> activation, -| inhibition, => induced expression, =| repressed expression, --- binding, -+- dissociation, ..> indirect effect, -/- lost interaction, ... state change.
- 4-Aminobutanoate is linked to DEHA2D01584g [SLC32A]/DEHA2F01936g [SLC32A] (relation type not given)
- Glycine is linked to DEHA2D01584g [SLC32A]/DEHA2F01936g [SLC32A] (relation type not given)

## Genes
- DEHA2G13904g: DEHA2G13904p [K02677; EC 2.7.11.13]
- DEHA2B12386g: DEHA2B12386p [K04345; EC 2.7.11.11]
- DEHA2F23782g: DEHA2F23782p [K04345; EC 2.7.11.11]
- DEHA2G02310g: DEHA2G02310p [K04630]
- DEHA2C16368g: DEHA2C16368p [K04536]
- DEHA2D01584g: DEHA2D01584p [K15015]
- DEHA2F01936g: DEHA2F01936p [K15015]

This pathway is Neuroactive ligand signaling - Debaryomyces hansenii.
KEGG pathway dha04082
Class: Environmental Information Processing > Signaling molecules and interaction
